Pathway: Monobactam biosynthesis - Saccharothrix hoggarensis
KEGG pathway shog00261
Organism: Saccharothrix hoggarensis (Prokaryotes > Bacteria > Actinomycetota > Saccharothrix)
Projected from a reference pathway through KEGG orthologs, so not all of it need apply to this organism.
Only part of this genome's gene assignments is listed here.
Class: Metabolism > Biosynthesis of other secondary metabolites

Reactions
  Sulfate => Adenylyl sulfate. ATP + Sulfate <=> Diphosphate + Adenylyl sulfate (R00529, EC 2.7.7.4). Catalysed by sulfate adenylyltransferase subunit 2: cysD (ACRAKH_07015), cysD (ACRAKH_20375).
